One subsystem of Gut microbiome atlas model msp_1818, a genome-scale metabolic model of unclassified Saccharopolyspora (metagenomic species pangenome msp_1818): 20 reactions.
The model file names no subsystems; reactions are grouped by the subsystem or pathway that their identifiers have in BiGG, VMH, KEGG or MetaCyc, so a group may be only a fragment of its pathway.

1. beta-D-Glucoside glucohydrolase, EC 3.2.1.21
   H2O + CELB => 2 beta-D-Glucose  (cytosol)

2. 1,4-beta-D-Glucan glucohydrolase, EC 3.2.1.74, 3.2.1.21
   H2O + CELB => 2 D-Glucose  (cytosol)

3. alpha,alpha-Trehalose:orthophosphate beta-D-glucosyltransferase, EC 2.4.1.64
   Phosphate + H+ + TRHL <=> D-Glucose + beta-D-Glucose 1-phosphate  (cytosol)

4. Amylomaltase (maltotriose), EC 2.4.1.25
   Maltose + Amylotriose <=> D-Glucose + Maltotetraose  (cytosol)

5. Amylomaltase (maltotetraose), EC 2.4.1.25
   Maltose + Maltotetraose <=> D-Glucose + Maltopentaose  (cytosol)

6. Amylomaltase (maltopentaose), EC 2.4.1.25
   Maltose + Maltopentaose <=> D-Glucose + Maltohexaose  (cytosol)

7. UDPglucose:D-fructose-6-phosphate 2-alpha-D-glucosyltransferase, EC 2.4.1.14
   UDP-glucose + D-fructose-6-phosphate <=> UDP + 6-Phosphosucrose  (cytosol)

8. UDP-D-glucuronate carboxy-lyase, EC 4.1.1.35
   H+ + UDPglucuronate <=> CO2 + UDP-xylose  (cytosol)

9. UDPglucuronate 4-epimerase, EC 5.1.3.6
   UDPglucuronate <=> UDPgalacturonate  (cytosol)

10. Protein-N(pai)-phosphohistidine:sugar N(pai)-phosphotransferase, EC 2.7.1.69
   H+ + Sucrose + Protein N-pros-phosphohistidine => 6-Phosphosucrose + Protein histidine  (cytosol)

11. 1,4-alpha-D-Glucan:orthophosphate alpha-D-glucosyltransferase, EC 2.4.1.1
   Phosphate + H+ + Starch <=> Glucose-1-phosphate + Amylose  (cytosol)

12. ATP:alpha-D-glucose-1-phosphate adenyltransferase, EC 2.7.7.27
   ATP + Glucose-1-phosphate <=> PPi + ADPglucose  (cytosol)

13. D-Glucoside glucohydrolase, EC 3.2.1.21
   H2O + D-Glucoside => D-Glucose + ROH  (cytosol)

14. 1,4-alpha-D-Glucan maltohydrolase, EC 3.2.1.2
   Starch => 4 D-Glucose + Maltose  (cytosol)

15. alpha-D-Glucoside glucohydrolase, EC 3.2.1.20
   H2O + Maltose => 2 D-Glucose  (cytosol)

16. Maltose alpha-D-glucosylmutase, EC 5.4.99.16
   Maltose <=> TRHL  (cytosol)

17. alpha,alpha-Trehalose glucohydrolase, EC 3.2.1.28
   H2O + TRHL => 2 D-Glucose  (cytosol)

18. rxn11965, EC 2.7.1.69
   H+ + TRHL + Protein N-pros-phosphohistidine => Trehalose 6-phosphate + Protein histidine  (cytosol)

19. Trehalose-6-phosphate phosphohydrolase, EC 3.1.3.12
   H2O + Trehalose 6-phosphate => Phosphate + H+ + TRHL  (cytosol)

20. Protein-N(pai)-phosphohistidine:sugar N(pai)-phosphotransferase, EC 2.7.1.69
   H+ + Maltose + Protein N-pros-phosphohistidine => maltose-6-phosphate + Protein histidine  (cytosol)

Subsystem: Starch and sucrose metabolism